Organism: Mucilaginibacter celer. Proteins placed by automatic annotation (unreviewed entries).

Sub-pathway: 7,8-dihydroneopterin triphosphate from GTP
Step 1 of 1: GTP cyclohydrolase I (EC 3.5.4.16). Genes: folE (HYN43_020780, A0A494VQ05), folE (HYN43_026480, A0A494W4C0)
  GTP + H2O = 7,8-dihydroneopterin 3'-triphosphate + formate + H(+) [RHEA:17473]

Pathway: 7,8-dihydroneopterin triphosphate biosynthesis (cofactor biosynthesis) in Mucilaginibacter celer.
